One subsystem of EMBL GEMs Desulfosporosinus lacus DSM 15449, a genome-scale metabolic model of Desulfosporosinus lacus DSM 15449: 3 reactions and 4 genes.
The model file names no subsystems; reactions are grouped by the subsystem or pathway that their identifiers have in BiGG, VMH, KEGG or MetaCyc, so a group may be only a fragment of its pathway.

1. Nicotinate-mononucleotide adenylyltransferase, EC 6.3.5.1
   ATP + Deamino-NAD+ + L-Glutamine + H2O → AMP + L-Glutamate + H+ + NAD+ + Diphosphate  (cytosol)
   Genes: WP_073032118.1

2. Nicotinamide ribonucleotide phosphohydrolase, EC 3.1.3.5
   H2O + NMN → Phosphate + N Ribosylnicotinamide C11H15N2O5  (cytosol)
   Genes: WP_073029249.1 or WP_073032349.1

3. Purine nucleoside phosphorylase, EC 2.4.2.1
   Phosphate + N Ribosylnicotinamide C11H15N2O5 ⇌ H+ + Nicotinamide + Alpha-D-Ribose 1-phosphate  (cytosol)
   Genes: WP_073030292.1

Subsystem: NAD Metabolism